Chloroalkane and chloroalkene degradation - Planococcus halocryophilus
KEGG pathway phc00625
Organism: Planococcus halocryophilus (Prokaryotes > Bacteria > Bacilli > Planococcus)
The steps and any description are KEGG's general ones. This genome's genes are matched to them by orthology.
Class: Metabolism > Xenobiotics biodegradation and metabolism

[Reactions]
* Formaldehyde => Formate. Formaldehyde + NAD+ + H2O <=> Formate + NADH + H+ (R00604, EC 1.2.1.46). Catalysed by glutathione-independent formaldehyde dehydrogenase: BBI08_12325.
* Chloroacetaldehyde => Chloroacetic acid. Chloroacetaldehyde + NAD+ + H2O <=> Chloroacetic acid + NADH + H+ (R05286, EC 1.2.1.3). Catalysed by aldehyde dehydrogenase (NAD+): BBI08_07615, BBI08_16745.
* Chloroacetic acid => Glycolate. Chloroacetic acid + H2O <=> Glycolate + Hydrochloric acid (R05287, EC 3.8.1.2). Catalysed by 2-haloacid dehalogenase: BBI08_01875.
* trans-3-Chloro-2-propene-1-ol => trans-3-Chloroallyl aldehyde. trans-3-Chloro-2-propene-1-ol + NAD+ <=> trans-3-Chloroallyl aldehyde + NADH + H+ (R05233, EC 1.1.1.1). Catalysed by S-(hydroxymethyl)glutathione dehydrogenase / alcohol dehydrogenase: BBI08_05200, BBI08_11295.
* trans-3-Chloroallyl aldehyde => trans-3-Chloroacrylic acid. trans-3-Chloroallyl aldehyde + H2O <=> trans-3-Chloroacrylic acid + 2 H+ (R05237, EC 1.2.1.3). Catalysed by aldehyde dehydrogenase (NAD+): BBI08_07615, BBI08_16745.
* cis-3-Chloro-2-propene-1-ol => cis-3-Chloroallyl aldehyde. cis-3-Chloro-2-propene-1-ol + NAD+ <=> cis-3-Chloroallyl aldehyde + NADH + H+ (R05234, EC 1.1.1.1). Catalysed by S-(hydroxymethyl)glutathione dehydrogenase / alcohol dehydrogenase: BBI08_05200, BBI08_11295.
* cis-3-Chloroallyl aldehyde => cis-3-Chloroacrylic acid. cis-3-Chloroallyl aldehyde + H2O <=> cis-3-Chloroacrylic acid + 2 H+ (R05238, EC 1.2.1.3). Catalysed by aldehyde dehydrogenase (NAD+): BBI08_07615, BBI08_16745.

[Compounds on the reference map, across all species]
CO2; Acetyl-CoA; Glyoxylate; Formate; Formaldehyde; Acetaldehyde; Glycolate; Oxalate; 3-Oxopropanoate; CO; Ethylene glycol; Acetylene; Dichloromethane; Ethylene; Ethylene oxide; trans-1,3-Dichloropropene; cis-1,3-Dichloropropene; trans-3-Chloro-2-propene-1-ol; cis-3-Chloro-2-propene-1-ol; trans-3-Chloroallyl aldehyde; trans-3-Chloroacrylic acid; cis-3-Chloroacrylic acid; 1,2-Dichloroethane; 2-Chloroethanol; Chloroacetaldehyde; Chloroacetic acid; Tetrachloroethene; Trichloroethene; trans-1,2-Dichloroethene; cis-1,2-Dichloroethene; Vinyl chloride; Trichloroethanol; TCE epoxide; Dichloroacetate; Trichloroacetate; Chloral; cis-3-Chloroallyl aldehyde; 1,1,1-Trichloroethane; 1,1-Dichloroethane; Chloroethane; Chloroethylene oxide; 2-Hydroxyethyl-CoM; 2-Chloro-2-hydroxyethyl-CoM

[Related pathways]
* Pyruvate metabolism; Glyoxylate and dicarboxylate metabolism; Methane metabolism
